AMP biosynthesis via de novo pathway in Flavobacterium zepuense

Class: Purine metabolism. Proteins placed by automatic annotation (unreviewed entries).

Sub-pathway: AMP from IMP
Step 1 of 2: adenylosuccinate synthase (EC 6.3.4.4). Genes: purA (FMM05_01800, A0A552VA85)
  IMP + L-aspartate + GTP = N(6)-(1,2-dicarboxyethyl)-AMP + GDP + phosphate + 2 H(+) [RHEA:15753]
Step 2 of 2: adenylosuccinate lyase (EC 4.3.2.2). Genes: purB (FMM05_01550, A0A552VA49)
  (2S)-2-[5-amino-1-(5-phospho-beta-D-ribosyl)imidazole-4-carboxamido]succinate = 5-amino-1-(5-phospho-beta-D-ribosyl)imidazole-4-carboxamide + fumarate [RHEA:23920]
  N(6)-(1,2-dicarboxyethyl)-AMP = fumarate + AMP [RHEA:16853]
